MapMan bin: Cell wall organisation > hemicellulose > mixed-linked glucan > D-glucan synthase (CSLH)
Species: Panicum hallii
Database: MapMan bin assignment (PLAZA 5.0)
Identifier: 21.2.4.2
Parent bin: Cell wall organisation > hemicellulose > mixed-linked glucan

Genes assigned to this bin (2):
- Pahal.1G343900
- Pahal.7G149800
